# Propanoate metabolism - Vibrio cidicii
KEGG pathway vcid00640
Organism: Vibrio cidicii (Prokaryotes > Bacteria > other Gammaproteobacteria > Vibrio)
Genes are placed on KEGG's reference pathway by orthology. The organism may not use every step.
Only part of this genome's gene assignments is listed here.
Class: Metabolism > Carbohydrate metabolism

## Methylcitrate cycle (module M00982, complete in this genome)
1. Oxaloacetate + Propanoyl-CoA <=> 2-Methylcitrate. 2-Methylcitrate + CoA <=> Propanoyl-CoA + Oxaloacetate + H2O (R00931, EC 2.3.3.5). Catalysed by 2-methylcitrate synthase: prpC (ACSEYT_07940).
2. 2-Methylcitrate => 2-Methyl-trans-aconitate. 2-Methylcitrate <=> 2-Methyl-trans-aconitate + H2O (R11263, EC 4.2.1.117). Catalysed by 2-methylcitrate dehydratase (2-methyl-trans-aconitate forming): acnD (ACSEYT_07935).
3. 2-Methyl-trans-aconitate <=> (Z)-But-2-ene-1,2,3-tricarboxylate (R11264, EC 5.3.3.-). Catalysed by 2-methylaconitate isomerase: prpF (ACSEYT_07930).
4. (Z)-But-2-ene-1,2,3-tricarboxylate <=> (2S,3R)-3-Hydroxybutane-1,2,3-tricarboxylate. (2S,3R)-3-Hydroxybutane-1,2,3-tricarboxylate <=> (Z)-But-2-ene-1,2,3-tricarboxylate + H2O (R04425, EC 4.2.1.99). Catalysed by aconitate hydratase 2 / 2-methylisocitrate dehydratase: acnB (ACSEYT_02860).
5. (2S,3R)-3-Hydroxybutane-1,2,3-tricarboxylate <=> Succinate. (2S,3R)-3-Hydroxybutane-1,2,3-tricarboxylate <=> Pyruvate + Succinate (R00409, EC 4.1.3.30). Catalysed by isocitrate/methylisocitrate lyase: aceA (ACSEYT_11670); methylisocitrate lyase: prpB (ACSEYT_07945).
6. Succinate => Fumarate. Quinone + Succinate <=> Hydroquinone + Fumarate (R02164, EC 1.3.5.1). Catalysed by succinate dehydrogenase flavoprotein subunit: sdhA (ACSEYT_10380); succinate dehydrogenase flavoprotein subunit: frdA (ACSEYT_13620); succinate dehydrogenase subunit C: frdC (ACSEYT_13630); succinate dehydrogenase subunit D: frdD (ACSEYT_13635).
7. Fumarate => (S)-Malate. Reaction R01082.
8. (S)-Malate => Oxaloacetate. (S)-Malate + NAD+ <=> Oxaloacetate + NADH + H+ (R00342, EC 1.1.1.37). Catalysed by malate dehydrogenase: mdh (ACSEYT_12810).

## Further reactions
Propenoyl-CoA <=> 3-Hydroxypropionyl-CoA. 3-Hydroxypropionyl-CoA <=> Propenoyl-CoA + H2O (R03045, EC 4.2.1.17). Catalysed by 3-hydroxyacyl-CoA dehydrogenase / enoyl-CoA hydratase / 3-hydroxybutyryl-CoA epimerase: fadJ (ACSEYT_04190); 3-hydroxyacyl-CoA dehydrogenase / enoyl-CoA hydratase / 3-hydroxybutyryl-CoA epimerase / enoyl-CoA isomerase: fadB (ACSEYT_00105).
Propanoyl-CoA <=> Propionyladenylate. Propionyladenylate + CoA <=> AMP + Propanoyl-CoA (R00926, EC 6.2.1.1). Catalysed by acetyl-CoA synthetase: acs (ACSEYT_13770).
Propionyladenylate <=> Propanoate. ATP + Propanoate <=> Diphosphate + Propionyladenylate (R01354, EC 6.2.1.1). Catalysed by acetyl-CoA synthetase: acs.
Propanoyl phosphate <=> Propanoyl-CoA. Propanoyl-CoA + Orthophosphate <=> Propanoyl phosphate + CoA (R00921, EC 2.3.1.8). Catalysed by phosphate acetyltransferase: pta (ACSEYT_04780).
2-Oxobutanoate <=> Propanoyl-CoA. 2-Oxobutanoate + CoA <=> Propanoyl-CoA + Formate (R06987, EC 2.3.1.54). Catalysed by formate C-acetyltransferase: pflB (ACSEYT_09695).
Thiamin diphosphate + 2-Oxobutanoate => 2-(alpha-Hydroxypropyl)thiamine diphosphate. 2-Oxobutanoate + Thiamin diphosphate <=> 2-(alpha-Hydroxypropyl)thiamine diphosphate + CO2 (R10996, EC 1.2.4.4). Catalysed by 2-oxoisovalerate dehydrogenase E1 component subunit alpha: pdhA (ACSEYT_16750).
2-(alpha-Hydroxypropyl)thiamine diphosphate + Enzyme N6-(lipoyl)lysine <=> Enzyme N6-(S-propyldihydrolipoyl)lysine + Thiamin diphosphate (R10997, EC 1.2.4.4). Catalysed by 2-oxoisovalerate dehydrogenase E1 component subunit alpha: pdhA.
Enzyme N6-(dihydrolipoyl)lysine => Enzyme N6-(lipoyl)lysine. Enzyme N6-(dihydrolipoyl)lysine + NAD+ <=> Enzyme N6-(lipoyl)lysine + NADH + H+ (R07618, EC 1.8.1.4). Catalysed by dihydrolipoyl dehydrogenase: lpdA (ACSEYT_02775).
Propenoyl-CoA => Propanoyl-CoA. Propanoyl-CoA + NADP+ <=> Propenoyl-CoA + NADPH + H+ (R00919, EC 1.3.1.-). Catalysed by acrylyl-CoA reductase (NADPH): acuI (ACSEYT_00095).
Acetyl-CoA => Malonyl-CoA. ATP + Acetyl-CoA + HCO3- <=> ADP + Orthophosphate + Malonyl-CoA (R00742, EC 6.4.1.2). Catalysed by acetyl-CoA carboxylase, biotin carboxylase subunit: accC (ACSEYT_13795); acetyl-CoA carboxylase carboxyl transferase subunit beta: accD (ACSEYT_04280); acetyl-CoA carboxylase biotin carboxyl carrier protein: accB (ACSEYT_13790).
Succinate <=> Succinyl-CoA. ATP + Succinate + CoA <=> ADP + Orthophosphate + Succinyl-CoA (R00405, EC 6.2.1.5). Catalysed by succinyl-CoA synthetase alpha subunit: sucD (ACSEYT_10355); succinyl-CoA synthetase beta subunit: sucC (ACSEYT_10360).

## Modules complete in this genome
Methylcitrate cycle (M00982)
